Pathway: Fatty acid elongation - Kurthia sp. 11kri321
KEGG pathway kur00062
Organism: Kurthia sp. 11kri321 (Prokaryotes > Bacteria > Bacilli > Kurthia)
The steps and any description are KEGG's general ones. This genome's genes are matched to them by orthology.
Class: Metabolism > Lipid metabolism

[Reactions]
- 3-Oxoacyl-CoA <=> (3S)-3-Hydroxyacyl-CoA. (3S)-3-Hydroxyacyl-CoA + NAD+ <=> 3-Oxoacyl-CoA + NADH + H+ (R01778, EC 1.1.1.35). Catalysed by 3-hydroxyacyl-CoA dehydrogenase: ASO14_181.
- 3-Oxohexanoyl-CoA <=> (S)-Hydroxyhexanoyl-CoA. (S)-Hydroxyhexanoyl-CoA + NAD+ <=> 3-Oxohexanoyl-CoA + NADH + H+ (R04748, EC 1.1.1.35). Catalysed by 3-hydroxyacyl-CoA dehydrogenase: ASO14_181.
- 3-Oxooctanoyl-CoA <=> (S)-3-Hydroxyoctanoyl-CoA. (S)-3-Hydroxyoctanoyl-CoA + NAD+ <=> 3-Oxooctanoyl-CoA + NADH + H+ (R04745, EC 1.1.1.35). Catalysed by 3-hydroxyacyl-CoA dehydrogenase: ASO14_181.
- 3-Oxodecanoyl-CoA <=> (S)-Hydroxydecanoyl-CoA. (S)-Hydroxydecanoyl-CoA + NAD+ <=> 3-Oxodecanoyl-CoA + NADH + H+ (R04743, EC 1.1.1.35). Catalysed by 3-hydroxyacyl-CoA dehydrogenase: ASO14_181.
- 3-Oxododecanoyl-CoA <=> (S)-3-Hydroxydodecanoyl-CoA. (S)-3-Hydroxydodecanoyl-CoA + NAD+ <=> 3-Oxododecanoyl-CoA + NADH + H+ (R04741, EC 1.1.1.35). Catalysed by 3-hydroxyacyl-CoA dehydrogenase: ASO14_181.
- 3-Oxotetradecanoyl-CoA <=> (S)-3-Hydroxytetradecanoyl-CoA. (S)-3-Hydroxytetradecanoyl-CoA + NAD+ <=> 3-Oxotetradecanoyl-CoA + NADH (R04739, EC 1.1.1.35). Catalysed by 3-hydroxyacyl-CoA dehydrogenase: ASO14_181.
- 3-Oxopalmitoyl-CoA <=> (S)-3-Hydroxyhexadecanoyl-CoA. (S)-3-Hydroxyhexadecanoyl-CoA + NAD+ <=> 3-Oxopalmitoyl-CoA + NADH + H+ (R04737, EC 1.1.1.35). Catalysed by 3-hydroxyacyl-CoA dehydrogenase: ASO14_181.
